TRNA-queuosine biosynthesis in Eisenbergiella porci

Class: tRNA modification. Proteins placed by automatic annotation (unreviewed entries).

Member: tRNA-guanosine(34) preQ1 transglycosylase (EC 2.4.2.29). Genes: tgt (FYJ45_02380, A0A6N7VYA5)
  7-aminomethyl-7-carbaguanine + guanosine(34) in tRNA = 7-aminomethyl-7-carbaguanosine(34) in tRNA + guanine [RHEA:24104]
Member: S-adenosylmethionine:tRNA ribosyltransferase-isomerase (EC 2.4.99.17). Genes: queA (FYJ45_13280, A0A6N7WFJ7)
  7-aminomethyl-7-carbaguanosine(34) in tRNA + S-adenosyl-L-methionine = epoxyqueuosine(34) in tRNA + adenine + L-methionine + 2 H(+) [RHEA:32155]
Member: epoxyqueuosine reductase (EC 1.17.99.6). Genes: queH (FYJ45_20575, A0A6N7W7M5)
  epoxyqueuosine(34) in tRNA + AH2 = queuosine(34) in tRNA + A + H2O [RHEA:32159]
